ecModel (Yeast-Species-GEMs, ec_Tetrapisispora_blattae_GEM): Pyruvate metabolism
Organism: Henningerozyma blattae
59 reactions and 43 genes.

reaction | equation | compartment | EC | gene rule | PMID
r_0114: acetyl-CoA synthetase nuclear | acetate + ATP + coenzyme A → acetyl-CoA + AMP + diphosphate | nucleus | 6.2.1.1 | ACS2 [YLR153C] | -
r_0543: homocitrate synthase | 2-oxoglutarate + acetyl-CoA + H2O → coenzyme A + H+ + homocitrate | nucleus | 2.3.3.14 | LYS21 [I2GW85_TETBL] or LYS20 [YDL182W] | -
r_0174: aldehyde dehydrogenase (acetylaldehyde, NAD) | acetaldehyde + H2O + NAD → acetate + 2 H+ + NADH | mitochondrion | 1.2.1.5 | ALD4 [YOR374W] | -
r_4039: succinyl-CoA:acetate CoA transferase | acetate + succinyl-CoA → acetyl-CoA + succinate | mitochondrion | 3.1.2.1 | ACH1 [I2H4V8_TETBL] | -
r_0025: 2-isopropylmalate synthase | 3-methyl-2-oxobutanoate + acetyl-CoA + H2O → 2-isopropylmalate + coenzyme A + H+ | mitochondrion | 2.3.3.13 | LEU4 [I2GXX6_TETBL] | -
r_0104: acetyl-CoA C-acetyltransferase | 2 acetyl-CoA → acetoacetyl-CoA + coenzyme A | mitochondrion | 2.3.1.9 | ERG10 [I2GV12_TETBL] | -
r_0104_REV: acetyl-CoA C-acetyltransferase (reversible) | acetoacetyl-CoA + coenzyme A → 2 acetyl-CoA | mitochondrion | 2.3.1.9 | ERG10 [I2GV12_TETBL] | -
r_0108: acetyl-Coa carboxylase | acetyl-CoA + ATP + bicarbonate → ADP + H+ + malonyl-CoA + phosphate | mitochondrion | 6.3.4.14, 6.4.1.2 | HFA1 [YMR207C] | -
r_0111: acetyl-CoA hydrolase | acetyl-CoA + H2O → acetate + coenzyme A + H+ | mitochondrion | 3.1.2.1 | ACH1 [I2H4V8_TETBL] | -
r_0113No1: acetyl-CoA synthetase (No1) | acetate [mitochondrion] + ATP [mitochondrion] + coenzyme A [mitochondrion] + 4.1708e-06 prot_I2H7P1 [cytoplasm] → acetyl-CoA [mitochondrion] + AMP [mitochondrion] + diphosphate [mitochondrion] | several | - | ACS1 [I2H7P1_TETBL] | -
r_1838: homocitrate synthase | 2-oxoglutarate + acetyl-CoA + H2O → coenzyme A + H+ + homocitrate | mitochondrion | 2.3.3.14 | LYS21 [I2GW85_TETBL] or LYS20 [YDL182W] | -
r_4039_REV: succinyl-CoA:acetate CoA transferase (reversible) | acetyl-CoA + succinate → acetate + succinyl-CoA | mitochondrion | 3.1.2.1 | ACH1 [I2H4V8_TETBL] | -
r_0175: aldehyde dehydrogenase (acetylaldehyde, NADP) | acetaldehyde + H2O + NADP(+) → acetate + 2 H+ + NADPH | mitochondrion | 1.2.1.5 | ALD5 [I2H5S2_TETBL] or ALD4 [YOR374W] | -
r_0176: aldehyde dehydrogenase (indole-3-acetaldehyde, NAD) | H2O + indol-3-ylacetaldehyde + NAD → 2 H+ + indole-3-acetate + NADH | mitochondrion | 1.2.1.5 | ALD4 [YOR374W] | -
r_0178: aldehyde dehydrogenase (indole-3-acetaldehyde, NADP) | H2O + indol-3-ylacetaldehyde + NADP(+) → 2 H+ + indole-3-acetate + NADPH | mitochondrion | 1.2.1.5 | ALD5 [I2H5S2_TETBL] or ALD4 [YOR374W] | -
r_0201: Aminobutyraldehyde dehydrogenase | 4-aminobutanal + H2O + NAD → gamma-aminobutyrate + 2 H+ + NADH | mitochondrion | 1.2.1.5 | ALD4 [YOR374W] | -
r_0554: hydroxyacylglutathione hydrolase | (R)-S-lactoylglutathione + H2O → (R)-lactate + glutathione + H+ | mitochondrion | 3.1.2.6 | GLO4 [I2H9N1_TETBL] | -
r_0002: (R)-lactate:ferricytochrome-c 2-oxidoreductase | (R)-lactate + 2 ferricytochrome c → 2 ferrocytochrome c + pyruvate | mitochondrion | 1.1.2.4, 1.1.99.- | (DLD2 [I2H5T7_TETBL] and CYC7 [I2H3D5_TETBL]) or (DLD2 [I2H5T7_TETBL] and CYC1 [YJR048W]) | -
r_0961No1: pyruvate dehydrogenase (No1) | coenzyme A [mitochondrion] + NAD [mitochondrion] + pyruvate [mitochondrion] + 3.9739e-06 prot_I2H308 [cytoplasm] + 3.9739e-06 prot_I2GXC8 [cytoplasm] + 3.9739e-06 prot_I2GZN5 [cytoplasm] + 3.9739e-06 prot_I2H6C2 [cytoplasm] + 3.9739e-06 prot_I2H752 [cytoplasm] → acetyl-CoA [mitochondrion] + carbon dioxide [mitochondrion] + NADH [mitochondrion] | several | - | PDB1 [I2GXC8_TETBL] and PDA1 [I2H6C2_TETBL] and LPD1 [I2H308_TETBL] and PDX1 [I2GZN5_TETBL] and LAT1 [I2H752_TETBL] | -
r_0688: L-lactaldehyde:NADP+ 1-oxidoreductase | H+ + methylglyoxal + NADPH → (S)-lactaldehyde + NADP(+) | cytoplasm | 1.1.1.-, 1.1.1.21, 1.1.1.265, 1.1.1.283 | GRE3 [I2H5R2_TETBL] or GRE2 [YOL151W] | -
r_0173: aldehyde dehydrogenase (acetaldehyde, NADP) | acetaldehyde + H2O + NADP(+) → acetate + 2 H+ + NADPH | cytoplasm | 1.2.1.4 | ALD6 [YPL061W] | -
r_0112No1: acetyl-CoA synthetase (No1) | acetate + ATP + coenzyme A + 4.1708e-06 prot_I2H7P1 → acetyl-CoA + AMP + diphosphate | cytoplasm | - | ACS1 [I2H7P1_TETBL] | -
r_0024: 2-isopropylmalate synthase | 3-methyl-2-oxobutanoate + acetyl-CoA + H2O → 2-isopropylmalate + coenzyme A + H+ | cytoplasm | 2.3.3.13 | LEU4 [I2GXX6_TETBL] or LEU9 [YOR108W] | -
r_0103: acetyl-CoA C-acetyltransferase | 2 acetyl-CoA → acetoacetyl-CoA + coenzyme A | cytoplasm | 2.3.1.9 | ERG10 [I2GV12_TETBL] | -
r_0103_REV: acetyl-CoA C-acetyltransferase (reversible) | acetoacetyl-CoA + coenzyme A → 2 acetyl-CoA | cytoplasm | 2.3.1.9 | ERG10 [I2GV12_TETBL] | -
r_0109: acetyl-CoA carboxylase, reaction | acetyl-CoA + ATP + bicarbonate → ADP + H+ + malonyl-CoA + phosphate | cytoplasm | 6.3.4.14 | BPL1 [I2H5V8_TETBL] and ACC1 [I2H6X2_TETBL] | -
r_0716No1: malate synthase (No1) | acetyl-CoA + glyoxylate + H2O + 9.992e-06 prot_I2GXW6 → (S)-malate + coenzyme A + H+ | cytoplasm | - | MLS1 [I2GXW6_TETBL] | -
r_0714: malate dehydrogenase, cytoplasmic | (S)-malate + NAD → H+ + NADH + oxaloacetate | cytoplasm | 1.1.1.37 | MDH2 [I2GWR7_TETBL] | -
r_0884: phosphoenolpyruvate carboxykinase | ATP + oxaloacetate → ADP + carbon dioxide + phosphoenolpyruvate | cytoplasm | 4.1.1.49 | PCK1 [I2H4C5_TETBL] | -
r_0962No1: pyruvate kinase (No1) | ADP + H+ + phosphoenolpyruvate + 1.1973e-06 prot_I2GVU3 → ATP + pyruvate | cytoplasm | - | PYK2 [I2GVU3_TETBL] | -
r_0958No1: pyruvate carboxylase (No1) | ATP + bicarbonate + pyruvate + 4.6296e-06 prot_I2H5Y6 → ADP + H+ + oxaloacetate + phosphate | cytoplasm | - | PYC2 [I2H5Y6_TETBL] | -
r_0714_REV: malate dehydrogenase, cytoplasmic (reversible) | H+ + NADH + oxaloacetate → (S)-malate + NAD | cytoplasm | 1.1.1.37 | MDH2 [I2GWR7_TETBL] | -
r_0452_REV: fumarase, cytoplasmic (reversible) | (S)-malate → fumarate + H2O | cytoplasm | 4.2.1.2 | FUM1 [I2GWK1_TETBL] | -
r_0452: fumarase, cytoplasmic | fumarate + H2O → (S)-malate | cytoplasm | 4.2.1.2 | FUM1 [I2GWK1_TETBL] | -
r_0177: aldehyde dehydrogenase (indole-3-acetaldehyde, NADP) | H2O + indol-3-ylacetaldehyde + NADP(+) → 2 H+ + indole-3-acetate + NADPH | cytoplasm | 1.2.1.4 | ALD6 [YPL061W] | -
r_0501No1: glycine cleavage system (No1) | L-glycine [mitochondrion] + NAD [mitochondrion] + THF [mitochondrion] + 3.0899e-07 prot_I2H308 [cytoplasm] + 3.0899e-07 prot_I2H426 [cytoplasm] + 3.0899e-07 prot_I2H6V4 [cytoplasm] + 3.0899e-07 prot_I2H784 [cytoplasm] → 5,10-methylenetetrahydrofolate [mitochondrion] + ammonium [mitochondrion] + carbon dioxide [mitochondrion] + NADH [mitochondrion] | several | - | GCV3 [I2H426_TETBL] and GCV1 [I2H784_TETBL] and LPD1 [I2H308_TETBL] and GCV2 [I2H6V4_TETBL] | -
r_0717No1: malate synthase (No1) | acetyl-CoA [peroxisome] + glyoxylate [peroxisome] + H2O [peroxisome] + 9.992e-06 prot_I2GXW6 [cytoplasm] → (S)-malate [peroxisome] + coenzyme A [peroxisome] + H+ [peroxisome] | several | - | MLS1 [I2GXW6_TETBL] | -
r_0715No1: malate dehydrogenase, peroxisomal (No1) | (S)-malate [peroxisome] + NAD [peroxisome] + 1.5432e-05 prot_I2H037 [cytoplasm] → H+ [peroxisome] + NADH [peroxisome] + oxaloacetate [peroxisome] | several | - | MDH3 [I2H037_TETBL] | -
r_0715_REVNo1: malate dehydrogenase, peroxisomal (reversible) (No1) | H+ [peroxisome] + NADH [peroxisome] + oxaloacetate [peroxisome] + 6.101e-08 prot_I2H037 [cytoplasm] → (S)-malate [peroxisome] + NAD [peroxisome] | several | - | MDH3 [I2H037_TETBL] | -
r_1030No1: tetrahydrofolate aminomethyltransferase (No1) | 5,10-methenyl-THF [mitochondrion] + H2O [mitochondrion] + 3.0899e-07 prot_I2H308 [cytoplasm] + 3.0899e-07 prot_I2H426 [cytoplasm] + 3.0899e-07 prot_I2H6V4 [cytoplasm] + 3.0899e-07 prot_I2H784 [cytoplasm] → 5-formyltetrahydrofolic acid [mitochondrion] + H+ [mitochondrion] | several | - | GCV3 [I2H426_TETBL] and GCV1 [I2H784_TETBL] and LPD1 [I2H308_TETBL] and GCV2 [I2H6V4_TETBL] | -
r_0001: (R)-lactate:ferricytochrome-c 2-oxidoreductase | (R)-lactate [cytoplasm] + 2 ferricytochrome c [mitochondrion] → 2 ferrocytochrome c [mitochondrion] + pyruvate [cytoplasm] | several | 1.1.2.4, 1.1.99.- | (DLD1 [I2GX44_TETBL] and CYC7 [I2H3D5_TETBL]) or (DLD1 [I2GX44_TETBL] and CYC1 [YJR048W]) or (CYC7 [I2H3D5_TETBL] and DLD3 [YEL071W]) or (DLD3 [YEL071W] and CYC1 [YJR048W]) | -
r_0451: fumarase | fumarate + H2O → (S)-malate | mitochondrion | 4.2.1.2 | FUM1 [I2GWK1_TETBL] | -
r_0713: malate dehydrogenase | (S)-malate + NAD → H+ + NADH + oxaloacetate | mitochondrion | 1.1.1.37 | MDH1 [I2H0J9_TETBL] | -
r_0713_REV: malate dehydrogenase (reversible) | H+ + NADH + oxaloacetate → (S)-malate + NAD | mitochondrion | 1.1.1.37 | MDH1 [I2H0J9_TETBL] | -
r_0718: malic enzyme (NAD) | (S)-malate + NAD → carbon dioxide + NADH + pyruvate | mitochondrion | 1.1.1.38 | MAE1 [I2GZB3_TETBL] | -
r_0719: malic enzyme (NADP) | (S)-malate + NADP(+) → carbon dioxide + NADPH + pyruvate | mitochondrion | 1.1.1.38 | MAE1 [I2GZB3_TETBL] | -
r_0451_REV: fumarase (reversible) | (S)-malate → fumarate + H2O | mitochondrion | 4.2.1.2 | FUM1 [I2GWK1_TETBL] | -
r_0553: hydroxyacylglutathione hydrolase | (R)-S-lactoylglutathione + H2O → (R)-lactate + glutathione + H+ | cytoplasm | 3.1.2.6 | GLO2 [YDR272W] | -
r_0697No1: lactoylglutathione lyase (No1) | glutathione + methylglyoxal + 1.5263e-07 prot_I2GWG4 → (R)-S-lactoylglutathione | cytoplasm | - | GLO1 [I2GWG4_TETBL] | -
r_0504No1: glycine-cleavage complex (lipoamide) (No1) | H+ [mitochondrion] + L-glycine [mitochondrion] + lipoamide [mitochondrion] + 4.2801e-07 prot_I2H308 [cytoplasm] + 4.2801e-07 prot_I2H426 [cytoplasm] + 4.2801e-07 prot_I2H6V4 [cytoplasm] + 4.2801e-07 prot_I2H784 [cytoplasm] → carbon dioxide [mitochondrion] + S(8)-aminomethyldihydrolipoamide [mitochondrion] | several | - | GCV3 [I2H426_TETBL] and GCV1 [I2H784_TETBL] and LPD1 [I2H308_TETBL] and GCV2 [I2H6V4_TETBL] | -
r_0509No1: glycine-cleavage system (lipoamide) (No1) | S(8)-aminomethyldihydrolipoamide [mitochondrion] + THF [mitochondrion] + 3.0899e-07 prot_I2H308 [cytoplasm] + 3.0899e-07 prot_I2H426 [cytoplasm] + 3.0899e-07 prot_I2H6V4 [cytoplasm] + 3.0899e-07 prot_I2H784 [cytoplasm] → 5,10-methylenetetrahydrofolate [mitochondrion] + ammonium [mitochondrion] + dihydrolipoamide [mitochondrion] | several | - | GCV3 [I2H426_TETBL] and GCV1 [I2H784_TETBL] and LPD1 [I2H308_TETBL] and GCV2 [I2H6V4_TETBL] | -
arm_r_0505: glycine-cleavage complex (lipoamide) (arm) | dihydrolipoamide + NAD → pmet_r_0505 | mitochondrion | - | (GCV3 [I2H426_TETBL] and GCV1 [I2H784_TETBL] and LPD1 [I2H308_TETBL] and GCV2 [I2H6V4_TETBL]) or (KGD2 [I2H7R0_TETBL] and LPD1 [I2H308_TETBL] and KGD1 [I2H4X9_TETBL]) | -
r_0505No1: glycine-cleavage complex (lipoamide) (No1) | 3.0899e-07 prot_I2H308 [cytoplasm] + 3.0899e-07 prot_I2H426 [cytoplasm] + 3.0899e-07 prot_I2H6V4 [cytoplasm] + 3.0899e-07 prot_I2H784 [cytoplasm] + pmet_r_0505 [mitochondrion] → H+ [mitochondrion] + lipoamide [mitochondrion] + NADH [mitochondrion] | several | - | GCV3 [I2H426_TETBL] and GCV1 [I2H784_TETBL] and LPD1 [I2H308_TETBL] and GCV2 [I2H6V4_TETBL] | -
r_0832No1: oxoglutarate dehydrogenase (lipoamide) (No1) | 2-oxoglutarate [mitochondrion] + H+ [mitochondrion] + lipoamide [mitochondrion] + 4.2801e-07 prot_I2H308 [cytoplasm] + 4.2801e-07 prot_I2H4X9 [cytoplasm] + 4.2801e-07 prot_I2H7R0 [cytoplasm] → carbon dioxide [mitochondrion] + S(8)-succinyldihydrolipoamide [mitochondrion] | several | - | KGD2 [I2H7R0_TETBL] and LPD1 [I2H308_TETBL] and KGD1 [I2H4X9_TETBL] | -
r_0831No1: oxoglutarate dehydrogenase (dihydrolipoamide S-succinyltransferase) (No1) | coenzyme A [mitochondrion] + S(8)-succinyldihydrolipoamide [mitochondrion] + 3.0899e-07 prot_I2H308 [cytoplasm] + 3.0899e-07 prot_I2H4X9 [cytoplasm] + 3.0899e-07 prot_I2H7R0 [cytoplasm] → dihydrolipoamide [mitochondrion] + succinyl-CoA [mitochondrion] | several | - | KGD2 [I2H7R0_TETBL] and LPD1 [I2H308_TETBL] and KGD1 [I2H4X9_TETBL] | -
r_0505No2: glycine-cleavage complex (lipoamide) (No2) | 3.0899e-07 prot_I2H308 [cytoplasm] + pmet_r_0505 [mitochondrion] + 3.0899e-07 prot_I2H4X9 [cytoplasm] + 3.0899e-07 prot_I2H7R0 [cytoplasm] → H+ [mitochondrion] + lipoamide [mitochondrion] + NADH [mitochondrion] | several | - | KGD2 [I2H7R0_TETBL] and LPD1 [I2H308_TETBL] and KGD1 [I2H4X9_TETBL] | -
r_0506No1: glycine-cleavage complex (lipoylprotein) (No1) | H+ [mitochondrion] + L-glycine [mitochondrion] + lipoylprotein [mitochondrion] + 3.0899e-07 prot_I2H308 [cytoplasm] + 3.0899e-07 prot_I2H426 [cytoplasm] + 3.0899e-07 prot_I2H6V4 [cytoplasm] + 3.0899e-07 prot_I2H784 [cytoplasm] → carbon dioxide [mitochondrion] + S(8)-aminomethyldihydrolipoylprotein [mitochondrion] | several | - | GCV3 [I2H426_TETBL] and GCV1 [I2H784_TETBL] and LPD1 [I2H308_TETBL] and GCV2 [I2H6V4_TETBL] | -
r_0507No1: glycine-cleavage complex (lipoylprotein) (No1) | S(8)-aminomethyldihydrolipoylprotein [mitochondrion] + THF [mitochondrion] + 3.0899e-07 prot_I2H308 [cytoplasm] + 3.0899e-07 prot_I2H426 [cytoplasm] + 3.0899e-07 prot_I2H6V4 [cytoplasm] + 3.0899e-07 prot_I2H784 [cytoplasm] → 5,10-methylenetetrahydrofolate [mitochondrion] + ammonium [mitochondrion] + dihydrolipoylprotein [mitochondrion] | several | - | GCV3 [I2H426_TETBL] and GCV1 [I2H784_TETBL] and LPD1 [I2H308_TETBL] and GCV2 [I2H6V4_TETBL] | -
r_0508No1: glycine-cleavage complex (lipoylprotein) (No1) | dihydrolipoylprotein [mitochondrion] + NAD [mitochondrion] + 3.0899e-07 prot_I2H308 [cytoplasm] + 3.0899e-07 prot_I2H426 [cytoplasm] + 3.0899e-07 prot_I2H6V4 [cytoplasm] + 3.0899e-07 prot_I2H784 [cytoplasm] → H+ [mitochondrion] + lipoylprotein [mitochondrion] + NADH [mitochondrion] | several | - | GCV3 [I2H426_TETBL] and GCV1 [I2H784_TETBL] and LPD1 [I2H308_TETBL] and GCV2 [I2H6V4_TETBL] | -